Nicotinate and nicotinamide metabolism - Vulpes lagopus (Arctic fox)
KEGG pathway vlg00760
Organism: Vulpes lagopus (Arctic fox) (Eukaryotes > Animals > Mammals > Carnivora)
Genes are placed on KEGG's reference pathway by orthology. The organism may not use every step.
Class: Metabolism > Metabolism of cofactors and vitamins

[NAD biosynthesis, aspartate => quinolinate => NAD (module M00115, partly present)]
(1) L-Aspartate => Iminoaspartate. L-Aspartate + NAD+ <=> Iminoaspartate + NADH + H+ (R07410, EC 1.4.1.21). Catalysed by aspartate dehydrogenase: ASPDH (121475608). Alternatively: L-Aspartate + NADP+ <=> Iminoaspartate + NADPH + H+ (R07407, EC 1.4.1.21). Catalysed by aspartate dehydrogenase: ASPDH.
(2) Iminoaspartate => Quinolinate. Reaction R04292. No gene is listed for this step.
(3) Quinolinate => Nicotinate D-ribonucleotide. Nicotinate D-ribonucleotide + Diphosphate + CO2 <=> Quinolinate + 5-Phospho-alpha-D-ribose 1-diphosphate (R03348, EC 2.4.2.19). Catalysed by nicotinate-nucleotide pyrophosphorylase (carboxylating): QPRT (121488187).
(4) Nicotinate D-ribonucleotide <=> Deamino-NAD+. ATP + Nicotinate D-ribonucleotide <=> Diphosphate + Deamino-NAD+ (R03005, EC 2.7.7.1, 2.7.7.18). Catalysed by nicotinamide mononucleotide adenylyltransferase: NMNAT3 (121478847), NMNAT2 (121491139), NMNAT1 (121499942).
(5) Deamino-NAD+ => NAD+. ATP + Deamino-NAD+ + L-Glutamine + H2O <=> AMP + Diphosphate + NAD+ + L-Glutamate (R00257, EC 6.3.5.1). Catalysed by NAD+ synthase (glutamine-hydrolysing): NADSYN1 (121471440).

[Further reactions]
  Nicotinate D-ribonucleotide <=> Nicotinate. Nicotinate D-ribonucleotide + Diphosphate + ADP + Orthophosphate <=> Nicotinate + 5-Phospho-alpha-D-ribose 1-diphosphate + ATP + H2O + H+ (R01724, EC 6.3.4.21). Catalysed by nicotinate phosphoribosyltransferase: NAPRT (121498855).
  Nicotinate D-ribonucleotide => Nicotinate D-ribonucleoside. Nicotinate D-ribonucleotide + H2O <=> Nicotinate D-ribonucleoside + Orthophosphate (R03346, EC 3.1.3.5). Catalysed by 5'-nucleotidase: NT5C (121473932), NT5C1A (121481499), NT5C2 (121483971), NT5C1B (121490707), NT5M (121500481); 5'-nucleotidase: NT5E (121496275).
  Nicotinate D-ribonucleoside <=> Nicotinate. Nicotinate D-ribonucleoside + Orthophosphate <=> Nicotinate + alpha-D-Ribose 1-phosphate + H+ (R02295, EC 2.4.2.1). Catalysed by purine-nucleoside phosphorylase: PNP (121481458).
  Nicotinate D-ribonucleoside => Nicotinate D-ribonucleotide. Nicotinate D-ribonucleotide + ADP <=> Nicotinate D-ribonucleoside + ATP (R03347, EC 2.7.1.173). Catalysed by nicotinamide/nicotinate riboside kinase: NMRK1 (121485262).
  Deamino-NAD+ => Nicotinate D-ribonucleotide. Deamino-NAD+ + H2O <=> AMP + Nicotinate D-ribonucleotide (R03004, EC 3.6.1.22, 3.6.1.9). Catalysed by ectonucleotide pyrophosphatase/phosphodiesterase family member 1/3: ENPP1 (121484863), 121491391; NAD+ diphosphatase: NUDT13 (121487408), NUDT12 (121489778).
  NAD+ => Nicotinamide. NAD+ + H2O <=> Nicotinamide + ADP-ribose (R00102, EC 3.2.2.6). Catalysed by ADP-ribosyl cyclase 1: CD38 (121489687); ADP-ribosyl cyclase 2: BST1 (121489283); NAD(+) hydrolase SARM1: SARM1 (121472852).
  Nicotinamide => 1-Methylnicotinamide. S-Adenosyl-L-methionine + Nicotinamide + H+ <=> S-Adenosyl-L-homocysteine + 1-Methylnicotinamide (R01269, EC 2.1.1.1). Catalysed by nicotinamide N-methyltransferase: 121499290, 121500621.
  1-Methylnicotinamide => N1-Methyl-4-pyridone-5-carboxamide. 1-Methylnicotinamide + Oxygen + H2O <=> N1-Methyl-4-pyridone-5-carboxamide + Hydrogen peroxide + H+ (R04085, EC 1.2.3.1). Catalysed by aldehyde oxidase: 121480502, 121480828.
  1-Methylnicotinamide => N1-Methyl-2-pyridone-5-carboxamide. 1-Methylnicotinamide + Oxygen + H2O <=> N1-Methyl-2-pyridone-5-carboxamide + Hydrogen peroxide + H+ (R08408, EC 1.2.3.1). Catalysed by aldehyde oxidase: 121480502, 121480828.
  NAD+ => Nicotinamide D-ribonucleotide. NAD+ + H2O <=> AMP + Nicotinamide D-ribonucleotide (R00103, EC 3.6.1.22, 3.6.1.9). Catalysed by ectonucleotide pyrophosphatase/phosphodiesterase family member 1/3: ENPP1, 121491391; NAD+ diphosphatase: NUDT13, NUDT12.
  Nicotinamide D-ribonucleotide <=> NAD+. ATP + Nicotinamide D-ribonucleotide <=> Diphosphate + NAD+ (R00137, EC 2.7.7.1, 2.7.7.18). Catalysed by nicotinamide mononucleotide adenylyltransferase: NMNAT3, NMNAT2, NMNAT1.
  NAD+ => NADP+. ATP + NAD+ <=> ADP + NADP+ (R00104, EC 2.7.1.23). Catalysed by NAD+ kinase: NADK2 (121486896), NADK (121499804).
  NADP+ => Nicotinamide. NADP+ + Nicotinate <=> Nicotinamide + Nicotinic acid adenine dinucleotide phosphate (R00119, EC 2.4.99.20). Catalysed by ADP-ribosyl cyclase 1: CD38; ADP-ribosyl cyclase 2: BST1.
  NAD+ => Nicotinamide. NAD+ + Histone N6-acetyl-L-lysine + H2O <=> Nicotinamide + Histone-L-lysine + O-Acetyl-ADP-ribose + H+ (R10633, EC 2.3.1.286). Catalysed by NAD-dependent protein deacetylase sirtuin 1: SIRT1 (121487787); NAD-dependent protein deacetylase sirtuin 2: SIRT2 (121479917); NAD-dependent protein deacetylase sirtuin 3: SIRT3 (121501456); NAD-dependent protein deacetylase/lipoamidase sirtuin 4: SIRT4 (121475738); NAD-dependent protein deacetylase sirtuin 5: SIRT5 (121500720); NAD-dependent protein deacetylase sirtuin 6: SIRT6 (121495762); NAD-dependent protein deacetylase sirtuin 7: SIRT7 (121473139).
  NAD+ => Nicotinamide. NAD+ + Protein N6-acetyl-L-lysine + H2O <=> Nicotinamide + Protein lysine + O-Acetyl-ADP-ribose + H+ (R10634, EC 2.3.1.286). Catalysed by NAD-dependent protein deacetylase sirtuin 1: SIRT1; NAD-dependent protein deacetylase sirtuin 2: SIRT2; NAD-dependent protein deacetylase sirtuin 3: SIRT3; NAD-dependent protein deacetylase/lipoamidase sirtuin 4: SIRT4; NAD-dependent protein deacetylase sirtuin 5: SIRT5; NAD-dependent protein deacetylase sirtuin 6: SIRT6; NAD-dependent protein deacetylase sirtuin 7: SIRT7.
  NAD+ <=> NADP+. NADPH + NAD+ + H+ <=> NADP+ + NADH + H+ (R13176, EC 7.1.1.1). Catalysed by proton-translocating NAD(P)+ transhydrogenase: NNT (121486763).
  Nicotinamide D-ribonucleotide <=> Nicotinamide. Nicotinamide D-ribonucleotide + Diphosphate <=> Nicotinamide + 5-Phospho-alpha-D-ribose 1-diphosphate (R01271, EC 2.4.2.12). Catalysed by nicotinamide phosphoribosyltransferase: NAMPT (121472164).
  Nicotinamide D-ribonucleotide => Nicotinamide-beta-riboside. Nicotinamide D-ribonucleotide + H2O <=> Nicotinamide-beta-riboside + Orthophosphate (R02323, EC 3.1.3.5). Catalysed by 5'-nucleotidase: NT5C, NT5C1A, NT5C2, NT5C1B, NT5M; 5'-nucleotidase: NT5E.
  Nicotinamide-beta-riboside <=> Nicotinamide. Nicotinamide-beta-riboside + Orthophosphate <=> Nicotinamide + alpha-D-Ribose 1-phosphate (R02294, EC 2.4.2.1). Catalysed by purine-nucleoside phosphorylase: PNP.
  Nicotinamide-beta-riboside => Nicotinamide D-ribonucleotide. ATP + Nicotinamide-beta-riboside <=> ADP + Nicotinamide D-ribonucleotide (R02324, EC 2.7.1.22). Catalysed by nicotinamide/nicotinate riboside kinase: NMRK1.

[Modules complete in this genome]
  NAD biosynthesis, tryptophan => quinolinate => NAD (M00912)
